Organism: Manihot esculenta
Source: CassavaCyc enzyme list, placed on PMN pathways by enzyme name (computationally predicted pathway/genome database)

Reactions in order:
1. (2E,6E)-farnesyl diphosphate + 3-methylbut-3-en-1-yl diphosphate => geranylgeranyl diphosphate + diphosphate (EC 2.5.1.29)
   enzyme: geranylgeranyl diphosphate synthase, encoded by Manes.15G100400, Manes.11G098400, Manes.12G098600, Manes.03G130300, Manes.01G117500, Manes.02G076100, Manes.15G071000
2. geranylgeranyl diphosphate + NADPH + H+ => dihydrogeranylgeranyl diphosphate + NADP+ (EC 1.3.1)
   enzyme: geranylgeranyl diphosphate reductase, encoded by Manes.14G078700
3. dihydrogeranylgeranyl diphosphate + NADPH + H+ => tetrahydrogeranylgeranyl diphosphate + NADP+ (EC 1.3.1)
   no enzyme is linked to this step in the database
4. tetrahydrogeranylgeranyl diphosphate + NADPH + H+ => phytyl diphosphate + NADP+ (EC 1.3.1)
   no enzyme is linked to this step in the database
5. chorismate => isochorismate (EC 5.4.4.2)
   enzyme: isochorismate synthase, encoded by Manes.14G075200
6. H+ + isochorismate + 2-oxoglutarate => (1R,2S,5S,6S)-2-succinyl-5-enolpyruvyl-6-hydroxycyclohex-3-ene-1-carboxylate + CO2 (EC 2.2.1.9)
   enzyme: 2-succinyl-5-enolpyruvyl-6-hydroxy-3-cyclohexene-1-carboxylate synthase, encoded by Manes.14G092500
7. (1R,2S,5S,6S)-2-succinyl-5-enolpyruvyl-6-hydroxycyclohex-3-ene-1-carboxylate => (1R,6R)-6-hydroxy-2-succinylcyclohexa-2,4-diene-1-carboxylate + pyruvate (EC 4.2.99.20)
   enzyme: (1R,6R)-2-succinyl-6-hydroxy-2,4-cyclohexadiene-1-carboxylate synthase, encoded by Manes.14G092500
8. (1R,6R)-6-hydroxy-2-succinylcyclohexa-2,4-diene-1-carboxylate => 2-succinylbenzoate + H2O (EC 4.2.1.113)
   enzyme: o-succinylbenzoate synthase, encoded by Manes.14G092500
9. 2-succinylbenzoate + coenzyme A + ATP => 4-(2'-carboxyphenyl)-4-oxobutyryl-CoA + AMP + diphosphate (EC 6.2.1.26)
   no enzyme is linked to this step in the database
10. H+ + 4-(2'-carboxyphenyl)-4-oxobutyryl-CoA => 1,4-dihydroxy-2-naphthoyl-CoA + H2O (EC 4.1.3.36)
   enzyme: 1,4-dihydroxy-2-naphthoyl-CoA synthase, encoded by Manes.13G028800
11. 1,4-dihydroxy-2-naphthoyl-CoA + H2O => H+ + 1,4-dihydroxy-2-naphthoate + coenzyme A (EC 3.1.2.28)
   enzyme: 1,4-dihydroxy-2-naphthoyl-CoA hydrolase, encoded by Manes.03G213200, Manes.14G092500
12. 1,4-dihydroxy-2-naphthoate + an oxidized electron carrier => 2-carboxy-1,4-naphthoquinone + a reduced two electron carrier
   no enzyme is linked to this step in the database
13. 2-carboxy-1,4-naphthoquinone + phytyl diphosphate + H+ => demethylphylloquinone + diphosphate + CO2 (EC 2.5.1.130)
   enzyme: 1,4-dihydroxy-2-naphthoate phytyltransferase, encoded by Manes.07G034700
14. demethylphylloquinone + NADPH + H+ => demethylphylloquinol + NADP+ (EC 1.6.5.12)
   enzyme: demethylphylloquinone dehydrogenase, encoded by Manes.10G075600
15. S-adenosyl-L-methionine + demethylphylloquinol => phylloquinol + S-adenosyl-L-homocysteine + H+ (EC 2.1.1.329)
   enzyme: demethylphylloquinol methyltransferase, encoded by Manes.12G025500, Manes.03G114800, Manes.13G027200, Manes.15G084500

Genes (18): Manes.15G100400, Manes.11G098400, Manes.12G098600, Manes.03G130300, Manes.01G117500, Manes.02G076100, Manes.15G071000, Manes.14G078700, Manes.14G075200, Manes.14G092500, Manes.13G028800, Manes.03G213200, Manes.07G034700, Manes.10G075600, Manes.12G025500, Manes.03G114800, Manes.13G027200, Manes.15G084500

This is the pathway superpathway of phylloquinol biosynthesis

Identifier: PWY-5863
Synonyms: superpathway of phylloquinone biosynthesis
Pathway class: Phylloquinol Biosynthesis
Sub-pathways: geranylgeranyl diphosphate biosynthesis; phytyl diphosphate biosynthesis; 2-carboxy-1,4-naphthoquinol biosynthesis; phylloquinol biosynthesis
Linked pathways: (2E,6E)-farnesyl diphosphate -> trans, trans-farnesyl diphosphate biosynthesis; chorismate -> chorismate biosynthesis I

Summary (from the reference record of this pathway):
General Background: Phylloquinone (vitamin K1, 2-methyl-3-phytyl-1,4-naphthoquinone) acts as the electron transfer cofactor A1 of photosystem I (PS I) in higher plants and cyanobacteria. In non-photosynthetic microbes the very similar compound a menaquinone plays an essential role in several anaerobic electron transport systems [PMID 8626063]. The chemical structure of menaquinone (vitamin K2) exhibits a partly unsaturated side chain consisting most often 7 prenyl units, whereas phylloquinone consists of a mostly saturated phytyl side chain of 4 units [PMID 15686525]. The biosynthesis of phylloquinone was studied in detail in the cyanobacterium Synechocystis sp. PCC 6803 and the genes encoding enzymes of this pathway were identified by comparison with genes encoding enzymes of the menaquinone biosynthetic pathway in Escherichia coli (see menaquinol-8 biosynthesis) [PMID 8626063]. With the isolation and functional confirmation of the homolog genes in Synechocystis encoding for MONOMER-13822, MONOMER-13896 [PMID 10722690], demethylphylloquinol methyltransferase [PMID 11772039], MONOMER-13897 and O-succinylbenzoate synthase, most of the enzymatic steps of the phylloquinone bisoynthesis have been determined and proven to be highly identical with those in the menaquinone biosynthesis. The biosynthesis of certain components of the multienzyme complex PS I (such as phylloquinone) in cyanobacteria and plants have been found to follow analogous routes, including corresponding enzymatic activities, reflecting the phylogenetic origin of PS I in photosynthetic microbes. About this Pathway: The enzymatic steps involved in the biosynthesis of phylloquinone in cyanobacteria and plants are almost identical to the biosynthetic route leading to the microbial complement menaquinone. The discernible step between phylloquinone and menaquinone biosynthesis is the prenylation of 1,4-dihydroxy-2-naphthoate (DHNA). The DHNA phytyltransferase catalyzes the attachment of a C-20 phytyl side chain leading to demethylphylloquinone [PMID 15686525], whereas microbial DHNA prenyltransferases attache a multiprenyl side chain, forming demethylmenaquinones. The length of the side chain varies among different species. It has been found that phylloquinone is not absolutely required for efficient electron transfer in PS I [PMID 10722690]. At least in Synechocystis sp. PCC 6803, benzoquinones such as plastoquinone-9, which usually act as secondary electron acceptors in PS II [PMID 11470786, 15681848], can efficiently replace phylloquinone in the A1-site of PS I as a one-electron cofactor. However, as shown in both Arabidopsis and Synechocystis sp. PCC 6803 mutants, the deficiency of phylloquinone causes distortions in the thylakoid structure of chloroplasts, decreases the content of PS I, and affects the functionality of PS II [PMID 15686525].
